# RNA biosynthesis > transcriptional regulation > WRKY transcription factor activity > transcription factor (WRKY)

Organism: Chenopodium quinoa
Source: MapMan bin assignment (MapMan store resource 546)

Genes assigned to this bin (88):
aur62020945-ra, aur62017520-ra, aur62007485-ra, aur62002702-ra, aur62006298-ra, aur62023400-ra, aur62024943-ra, aur62020288-ra, aur62015908-ra, aur62006655-ra, aur62004902-ra, aur62027582-ra, aur62009710-ra, aur62016230-ra, aur62009363-ra, aur62023484-ra, aur62044535-ra, aur62000311-ra, aur62032241-ra, aur62009104-ra, aur62036235-ra, aur62038851-ra, aur62026343-ra, aur62038863-ra, aur62020567-ra,
aur62030596-ra, aur62024618-ra, aur62031604-ra, aur62018123-ra, aur62028825-ra, aur62023044-ra, aur62040662-ra, aur62015063-ra, aur62003924-ra, aur62030160-ra, aur62011775-ra, aur62005858-ra, aur62018478-ra, aur62021917-ra, aur62015815-ra, aur62022617-ra, aur62041828-ra, aur62017958-ra, aur62010755-ra, aur62022621-ra, aur62032850-ra, aur62043687-ra, aur62006427-ra, aur62039260-ra, aur62004415-ra,
aur62037715-ra, aur62013751-ra, aur62019754-ra, aur62017414-ra, aur62040434-ra, aur62029580-ra, aur62003648-ra, aur62007938-ra, aur62001049-ra, aur62019339-ra, aur62006150-ra, aur62021729-ra, aur62021101-ra, aur62037832-ra, aur62004466-ra, aur62011795-ra, aur62010821-ra, aur62004411-ra, aur62008370-ra, aur62003119-ra, aur62020314-ra, aur62017056-ra, aur62030836-ra, aur62024046-ra, aur62029778-ra,
aur62038804-ra, aur62030260-ra, aur62012478-ra, aur62039941-ra, aur62024642-ra, aur62019820-ra, aur62005736-ra, aur62026996-ra, aur62034455-ra, aur62012739-ra, aur62038238-ra, aur62020401-ra, aur62011926-ra

Identifier: 15.5.22.1
Parent bin: RNA biosynthesis > transcriptional regulation > WRKY transcription factor activity
